Ether lipid metabolism - Eleftheria terrae
KEGG pathway etb00565
Organism: Eleftheria terrae (Prokaryotes > Bacteria > Betaproteobacteria > Eleftheria)
Derived from the reference map by orthology, which does not show that the pathway is active here.
Class: Metabolism > Lipid metabolism

Reactions:
  O-1-Alk-1-enyl-2-acyl-sn-glycero-3-phosphoethanolamine => 1-(1-Alkenyl)-sn-glycero-3-phosphoethanolamine. O-1-Alk-1-enyl-2-acyl-sn-glycero-3-phosphoethanolamine + H2O <=> 1-(1-Alkenyl)-sn-glycero-3-phosphoethanolamine + Carboxylate (R07379, EC 3.1.1.4). Catalysed by phospholipase A1/A2: N7L95_17265.
  O-1-Alk-1-enyl-2-acyl-sn-glycero-3-phosphoethanolamine => 1-Alkenyl-2-acylglycerol. O-1-Alk-1-enyl-2-acyl-sn-glycero-3-phosphoethanolamine + H2O <=> 1-Alkenyl-2-acylglycerol + Ethanolamine phosphate (R07381, EC 3.1.4.3). Catalysed by phospholipase C: N7L95_12010, N7L95_26300.
  O-1-Alk-1-enyl-2-acyl-sn-glycero-3-phosphoethanolamine => 2-Acyl-1-(1-alkenyl)-sn-glycero-3-phosphate. O-1-Alk-1-enyl-2-acyl-sn-glycero-3-phosphoethanolamine + H2O <=> 2-Acyl-1-(1-alkenyl)-sn-glycero-3-phosphate + Ethanolamine (R07385, EC 3.1.4.4). Catalysed by phospholipase D1/2: N7L95_03645.
  1-Radyl-2-acyl-sn-glycero-3-phosphocholine => 1-Organyl-2-lyso-sn-glycero-3-phosphocholine. 1-Radyl-2-acyl-sn-glycero-3-phosphocholine + H2O <=> 1-Organyl-2-lyso-sn-glycero-3-phosphocholine + Carboxylate (R07387, EC 3.1.1.4). Catalysed by phospholipase A1/A2: N7L95_17265.
